Oxidative phosphorylation - Leptospira tipperaryensis
KEGG pathway laj00190
Organism: Leptospira tipperaryensis (Prokaryotes > Bacteria > Spirochaetota > Leptospira)
Genes are placed on KEGG's reference pathway by orthology. The organism may not use every step.
Class: Metabolism > Energy metabolism

## Reactions
- Succinate + Quinone => Fumarate + Hydroquinone. Quinone + Succinate <=> Hydroquinone + Fumarate (R02164, EC 1.3.5.1). Catalysed by succinate dehydrogenase flavoprotein subunit: sdhA (A0128_10960); succinate dehydrogenase iron-sulfur subunit: A0128_10965; succinate dehydrogenase cytochrome b subunit: A0128_10955.
- Ubiquinone + NADH + H+ => Ubiquinol + NAD+. Ubiquinone + NADH + H+ + 4 H+ <=> Ubiquinol + NAD+ + 4 H+ (R11945, EC 7.1.1.2). Catalysed by NADH-quinone oxidoreductase subunit A: A0128_14170; NADH-quinone oxidoreductase subunit B: A0128_14165; NADH-quinone oxidoreductase subunit C: A0128_14160; NADH-quinone oxidoreductase subunit D: A0128_14155; NADH-quinone oxidoreductase subunit E: A0128_14150; NADH-quinone oxidoreductase subunit F: A0128_14145; NADH-quinone oxidoreductase subunit G: A0128_00730; NADH-quinone oxidoreductase subunit H: A0128_14140; NADH-quinone oxidoreductase subunit I: A0128_00735; NADH-quinone oxidoreductase subunit J: A0128_14135; NADH-quinone oxidoreductase subunit K: A0128_14130; NADH-quinone oxidoreductase subunit L: A0128_14125; NADH-quinone oxidoreductase subunit M: A0128_14120; NADH-quinone oxidoreductase subunit N: A0128_14115.

## Other genes on the map
- A0128_19495: pyridine nucleotide-disulfide oxidoreductase [K03885; EC 1.6.5.9]
- A0128_18335: protoheme IX farnesyltransferase [K02257; EC 2.5.1.141]
- A0128_01570: cytochrome C oxidase subunit IV [K02277; EC 7.1.1.9]
- A0128_18310: cytochrome C oxidase subunit III [K02276; EC 7.1.1.9]
- A0128_18315: cytochrome c oxidase subunit I [K02274; EC 7.1.1.9]
- A0128_18320: cytochrome C oxidase subunit II [K02275; EC 7.1.1.9]
- A0128_18330: cytochrome oxidase assembly protein [K02259; EC 1.17.99.9]
- A0128_10770: cytochrome oxidase subunit I [K00404; EC 7.1.1.9]
- A0128_10775: cytochrome oxidase subunit II [K00405]
- A0128_10785: cytochrome C [K00406]
- A0128_13575: F0F1 ATP synthase subunit alpha [K02111; EC 7.1.2.2, 7.2.2.1]
- A0128_13565: F0F1 ATP synthase subunit beta [K02112; EC 7.1.2.2, 7.2.2.1]
- A0128_13570: ATP F0F1 synthase subunit gamma [K02115]
- A0128_13580: ATP F0F1 synthase subunit delta [K02113]
- atpC (A0128_13560): F0F1 ATP synthase subunit epsilon [K02114]
- A0128_13595: ATP synthase F0F1 subunit A [K02108]
- A0128_13585: ATP F0F1 synthase subunit B [K02109]
- A0128_13590: F0F1 ATP synthase subunit C [K02110]
- A0128_01535: inorganic pyrophosphatase [K01507; EC 3.6.1.1]
- A0128_16195: RNA degradosome polyphosphate kinase [K00937; EC 2.7.4.1]

## Modules complete in this genome
- NADH:quinone oxidoreductase, prokaryotes (M00144)
- Cytochrome c oxidase, prokaryotes (M00155)
- F-type ATPase, prokaryotes and chloroplasts (M00157)
